MapMan bin: RNA biosynthesis > RNA polymerase II-dependent transcription > transcription termination > R-loop removal > type-1A topoisomerase (TOP3b)
Species: Saccharum spontaneum
Database: MapMan bin assignment (PLAZA 5.0)
Identifier: 15.3.6.2.3
Parent bin: RNA biosynthesis > RNA polymerase II-dependent transcription > transcription termination > R-loop removal

Genes assigned to this bin (2):
- Sspon.02G0011100-1A
- Sspon.02G0011100-2B
